Campylobacter sp. LH-2024 B223
==============================

Carbohydrate-active enzymes of this genome, by CAZy family (locus or protein name [GenBank protein]).
Taxonomy ID: 3239825
Lineage: cellular organisms; Bacteria; Pseudomonadati; Campylobacterota; Epsilonproteobacteria; Campylobacterales; Campylobacteraceae; Campylobacter; unclassified Campylobacter
Glycoside Hydrolases (GH) in 3 proteins; GlycosylTransferases (GT) in 24 proteins; Carbohydrate Esterases (CE) in 1 proteins; Carbohydrate-Binding Modules (CBM) in 1 proteins

GH23
  ACD571_00530 [XPD28037.1]
GH23+CBM50
  ACD571_01695 [XPD28241.1]
GH73
  ACD571_05515 [XPD27549.1]
GT2
  ACD571_07060 [XPD27835.1]
  ACD571_07095 [XPD27842.1]
  ACD571_07080 [XPD27839.1]
  ACD571_07130 [XPD27849.1]
  ACD571_05940 [XPD27624.1]
  ACD571_05945 [XPD27625.1]
GT4
  ACD571_07090 [XPD27841.1]
  ACD571_07135 [XPD27850.1]
  ACD571_07145 [XPD27852.1]
  ACD571_07125 [XPD27848.1]
GT9
  ACD571_07105 (WaaC) [XPD27844.1]
  ACD571_07055 (WaaF) [XPD27834.1]
GT19
  ACD571_03440 (LpxB) [XPD28552.1]
GT25
  ACD571_07085 [XPD27840.1]
GT30
  ACD571_01430 (WaaA) [XPD28195.1]
GT32
  ACD571_07065 [XPD27836.1]
GT51
  ACD571_06645 [XPD27756.1]
GT66
  ACD571_07140 [XPD27851.1]
GT82
  ACD571_07070 [XPD27837.1]
GT107+GT107
  ACD571_06030 [XPD27642.1]
GT111
  ACD571_05970 [XPD27630.1]
GT119
  ACD571_01975 [XPD28293.1]
  ACD571_07585 (FtsW) [XPD27932.1]
GTnc
  ACD571_06400 (PseG) [XPD27711.1]
CE11
  ACD571_04540 (LpxC) [XPD27371.1]